reactive oxygen species degradation

Organism: Aquilegia coerulea
Source: AcoeruleaCyc enzyme list, placed on PMN pathways by enzyme name (computationally predicted pathway/genome database)

Reaction steps:
[superoxide radicals degradation]
1. 2 superoxide + 2 H+ => hydrogen peroxide + dioxygen (EC 1.15.1.1; SUPEROX-DISMUT-RXN; location: periplasm (sensu Gram-negative Bacteria), cytosol)
   enzyme: superoxide dismutase, encoded by Aqcoe2G315500, Aqcoe2G212500, Aqcoe2G075100, Aqcoe2G057000, Aqcoe5G074000, Aqcoe3G264600, Aqcoe6G282700, Aqcoe4G169900, Aqcoe4G193200, Aqcoe3G009400, Aqcoe7G187100
2. 2 hydrogen peroxide => 2 H2O + dioxygen (EC 1.11.1.6, 1.11.1.21; CATAL-RXN; location: periplasm (sensu Gram-negative Bacteria), cytosol)
   enzyme: catalase, encoded by Aqcoe5G121500, Aqcoe6G178400
3. hydrogen peroxide + Fe2+ => hydroxyl radical + OH- + Fe3+ (RXN-12540; spontaneous)
   follows step 1
4. 2 glutathione + hydrogen peroxide => glutathione disulfide + 2 H2O (EC 1.11.1.9; GLUTATHIONE-PEROXIDASE-RXN)
   enzyme: glutathione peroxidase, encoded by Aqcoe2G331100, Aqcoe7G036300, Aqcoe7G351600, Aqcoe7G351700
   follows step 1

Genes (17): Aqcoe2G315500, Aqcoe2G212500, Aqcoe2G075100, Aqcoe2G057000, Aqcoe5G074000, Aqcoe3G264600, Aqcoe6G282700, Aqcoe4G169900, Aqcoe4G193200, Aqcoe3G009400, Aqcoe7G187100, Aqcoe5G121500, Aqcoe6G178400, Aqcoe2G331100, Aqcoe7G036300, Aqcoe7G351600, Aqcoe7G351700

Identifier: DETOX1-PWY-1
Synonyms: removal of superoxide radicals
Pathway class: Reactive Oxygen Species Degradation
Sub-pathways: superoxide radicals degradation
Evidence in the reference record: computational
